MapMan bin: Coenzyme metabolism > NAD/NADP biosynthesis > de-novo pathway > aspartate oxidase
Species: Brassica oleracea
Database: MapMan bin assignment (PLAZA 5.0)
Identifier: 7.9.1.1
Parent bin: Coenzyme metabolism > NAD/NADP biosynthesis > de-novo pathway

Genes assigned to this bin (1):
- BolC9t59077H
